Gibberellin biosynthesis II (early C-3 hydroxylation)

Organism: Chenopodium quinoa
Source: Plant Reactome R-CQI-1119377; GO: gibberellin biosynthetic process (GO:0009686)

Inferred computationally, by protein orthology, from the curated rice pathway; names of forms and residue numbers follow that pathway's proteins.

Parent pathway: Hormone signaling, transport, and metabolism

Steps in order:

Step 1. GA14+O2+alpha-ketoglutarate->GA37+CO2+succinate
GA14 + O2 + 2OG => GA37 + CO2 + SUCCA
Takes place in: cytosol
Where:
  GA14 = gibberellin A14
  2OG = 2-oxoglutarate(2-)
  GA37 = gibberellin A37
  SUCCA = succinate(2-)
Next: step 2

Step 2. GA37+alpha-ketoglutarate+O2->GA36+succinate+CO2+H2O
GA37 + 2OG + O2 => GA36 + SUCCA + CO2 + H2O
Takes place in: cytosol
Where:
  GA36 = gibberellin A36
Next: step 3

Step 3. GA36+O2+alpha-ketoglutarate->GA4+succinate+CO2
GA36 + O2 + 2OG => GA4 + SUCCA + CO2
Takes place in: cytosol
Where:
  GA4 = gibberellin A4